tRNA modification in Gloeobacter violaceus PCC 7421

Genome GCF_000011385.1 (Cyanobacteriota); 37 of 67 orthologous groups present.

- DusA, tRNA-dihydrouridine synthase (COG0042; EC 1.3.1.91): GLL_RS05440 (WP_011141049.1, 342 aa)
  (1) 5,6-dihydrouridine(20) in tRNA + NADP(+) = uridine(20) in tRNA + NADPH + H(+). (2) 5,6-dihydrouridine(20) in tRNA + NAD(+) = uridine(20) in tRNA + NADH + H(+)
- MiaA, tRNA A37 N6-isopentenylltransferase MiaA (COG0324; EC 2.5.1.75): GLL_RS16760 (WP_011143238.1, 302 aa)
  adenosine(37) in tRNA + dimethylallyl diphosphate = N(6)-dimethylallyladenosine(37) in tRNA + diphosphate
- MiaB, tRNA A37 methylthiotransferase MiaB (COG0621; EC 2.8.4.3): GLL_RS20680 (WP_011144003.1, 441 aa), GLL_RS22220 (WP_011144301.1, 437 aa)
  N(6)-dimethylallyladenosine(37) in tRNA + (sulfur carrier)-SH + AH2 + 2 S-adenosyl-L-methionine = 2-methylsulfanyl-N(6)-dimethylallyladenosine(37) in tRNA + (sulfur carrier)-H + 5'-deoxyadenosine + L-methionine + A + S-adenosyl-L-homocysteine + 2 H(+)
- TsaB, tRNA A37 threonylcarbamoyladenosine modification protein TsaB (COG1214): GLL_RS22060 (WP_164929495.1, 212 aa)
- TsaC, tRNA A37 threonylcarbamoyladenosine synthetase subunit TsaC/SUA5/YrdC (COG0009; EC 2.7.7.87): GLL_RS16895 (WP_164929248.1, 187 aa), GLL_RS20290 (WP_011143927.1, 223 aa)
  L-threonine + hydrogencarbonate + ATP = L-threonylcarbamoyladenylate + diphosphate + H2O
- TsaD, tRNA A37 threonylcarbamoyltransferase TsaD (COG0533; EC 2.3.1.234): GLL_RS07030 (WP_011141354.1, 342 aa)
  L-threonylcarbamoyladenylate + adenosine(37) in tRNA = N(6)-L-threonylcarbamoyladenosine(37) in tRNA + AMP + H(+)
- TsaE, tRNA A37 threonylcarbamoyladenosine biosynthesis protein TsaE (COG0802): GLL_RS15440 (WP_011142985.1, 152 aa)
- TrmB, tRNA G46 N7-methylase TrmB (COG0220; EC 2.1.1.33): GLL_RS02785 (WP_011140539.1, 235 aa)
  guanosine(46) in tRNA + S-adenosyl-L-methionine = N(7)-methylguanosine(46) in tRNA + S-adenosyl-L-homocysteine
- TrmD, tRNA G37 N-methylase TrmD (COG0336; EC 2.1.1.228): GLL_RS04640 (WP_011140891.1, 227 aa)
  guanosine(37) in tRNA + S-adenosyl-L-methionine = N(1)-methylguanosine(37) in tRNA + S-adenosyl-L-homocysteine + H(+)
- MnmA, tRNA U34 2-thiouridine synthase MnmA/TrmU, contains the PP-loop ATPase domain (COG0482; EC 2.8.1.13): GLL_RS02860 (WP_011140554.1, 357 aa)
  S-sulfanyl-L-cysteinyl-[protein] + uridine(34) in tRNA + AH2 + ATP = 2-thiouridine(34) in tRNA + L-cysteinyl-[protein] + A + AMP + diphosphate + H(+)
- MnmC, tRNA U34 5-methylaminomethyl-2-thiouridine-forming methyltransferase MnmC (COG4121; EC 2.1.1.61): GLL_RS06820 (WP_197530138.1, 135 aa)
  5-aminomethyl-2-thiouridine(34) in tRNA + S-adenosyl-L-methionine = 5-methylaminomethyl-2-thiouridine(34) in tRNA + S-adenosyl-L-homocysteine + H(+)
- MnmE, tRNA U34 5-carboxymethylaminomethyl modifying GTPase MnmE/TrmE (COG0486): GLL_RS12665 (WP_011142447.1, 453 aa)
- MnmG, tRNA U34 5-carboxymethylaminomethyl modifying enzyme MnmG/GidA (COG0445): GLL_RS04595 (WP_164928623.1, 625 aa)
- PcnB, tRNA nucleotidyltransferase/poly(A) polymerase (COG0617; EC 2.7.7.72): GLL_RS07555 (WP_164928784.1, 561 aa), GLL_RS15095 (WP_164929142.1, 463 aa)
  a tRNA precursor + 2 CTP + ATP = a tRNA with a 3' CCA end + 3 diphosphate
- QueA, S-adenosylmethionine:tRNA-ribosyltransferase-isomerase (queuine synthetase) (COG0809; EC 2.4.99.17): GLL_RS18495 (WP_011143576.1, 352 aa)
  7-aminomethyl-7-carbaguanosine(34) in tRNA + S-adenosyl-L-methionine = epoxyqueuosine(34) in tRNA + adenine + L-methionine + 2 H(+)
- QueC, 7-cyano-7-deazaguanine synthase (queuosine biosynthesis) (COG0603; EC 6.3.4.20): GLL_RS15670 (WP_231848241.1, 237 aa)
  7-carboxy-7-carbaguanine + NH4(+) + 2 ATP = 7-cyano-7-carbaguanine + 2 AMP + 2 diphosphate + 2 H(+)
- QueD, 6-pyruvoyl-tetrahydropterin synthase (COG0720; EC 4.1.2.50): GLL_RS18455 (WP_011143568.1, 276 aa)
  7,8-dihydroneopterin 3'-triphosphate + H2O = 6-carboxy-5,6,7,8-tetrahydropterin + triphosphate + acetaldehyde + 2 H(+)
- QueE, 7-carboxy-7-deazaguanine synthase NrdG/QueE (COG0602; EC:4.3.99.3): GLL_RS15665 (WP_011143029.1, 214 aa)
  6-carboxy-5,6,7,8-tetrahydropterin + H(+) = 7-carboxy-7-carbaguanine + NH4(+)
- QueFC, NADPH-dependent 7-cyano-7-deazaguanine reductase QueF, C-terminal domain (COG0780; EC 1.7.1.13): GLL_RS18525 (WP_011143582.1, 137 aa)
  7-aminomethyl-7-carbaguanine + 2 NADP(+) = 7-cyano-7-carbaguanine + 2 NADPH + 3 H(+)
- QueG, Epoxyqueuosine reductase QueG (queuosine biosynthesis) (COG1600; EC 1.17.99.6): GLL_RS07635 (WP_011141464.1, 319 aa)
  epoxyqueuosine(34) in tRNA + AH2 = queuosine(34) in tRNA + A + H2O
- Gcd14, tRNA A58 N-methylase Trm61 (COG2519; EC 2.1.1.220): GLL_RS05725 (WP_164928686.1, 311 aa)
  adenosine(58) in tRNA + S-adenosyl-L-methionine = N(1)-methyladenosine(58) in tRNA + S-adenosyl-L-homocysteine + H(+)
- SpoU, tRNA G18 (ribose-2'-O)-methylase SpoU (COG0566; EC 2.1.1.34): GLL_RS02875 (WP_011140557.1, 265 aa), GLL_RS21525 (WP_011144167.1, 338 aa)
  guanosine(18) in tRNA + S-adenosyl-L-methionine = 2'-O-methylguanosine(18) in tRNA + S-adenosyl-L-homocysteine + H(+)
- TadA, tRNA(Arg) A34 adenosine deaminase TadA (COG0590; EC 3.5.4.33): GLL_RS05470 (WP_011141055.1, 150 aa), GLL_RS09135 (WP_197530152.1, 158 aa)
  adenosine(34) in tRNA + H2O + H(+) = inosine(34) in tRNA + NH4(+)
- RluF, tRNA(Tyr)-35 pseudouridylate synthase RluF (COG1187): GLL_RS07170 (WP_269446179.1, 193 aa), GLL_RS22635 (WP_011144380.1, 248 aa)
- Tgt, Queuine/archaeosine tRNA-ribosyltransferase (COG0343; EC 2.4.2.29): GLL_RS04190 (WP_011140804.1, 378 aa)
  7-aminomethyl-7-carbaguanine + guanosine(34) in tRNA = 7-aminomethyl-7-carbaguanosine(34) in tRNA + guanine
- TilS, tRNA(Ile)-lysidine synthase TilS/MesJ or tRNA-C32 2-thiocytidine synthase TtcA (COG0037; EC 6.3.4.19;EC 2.8.1.-): GLL_RS02100 (WP_269446198.1, 295 aa)
  cytidine(34) in tRNA(Ile2) + L-lysine + ATP = lysidine(34) in tRNA(Ile2) + AMP + diphosphate + H(+)
- TrmA, tRNA/tmRNA/rRNA uracil-C5-methylase, TrmA/RlmC/RlmD family (COG2265; EC 2.1.1.35;EC 2.1.1.189;EC 2.1.1.190): GLL_RS16160 (WP_011143127.1, 457 aa)
  uridine(54) in tRNA + S-adenosyl-L-methionine = 5-methyluridine(54) in tRNA + S-adenosyl-L-homocysteine + H(+); uridine(747) in 23S rRNA + S-adenosyl-L-methionine = 5-methyluridine(747) in 23S rRNA + S-adenosyl-L-homocysteine + H(+); uridine(1939) in 23S rRNA + S-adenosyl-L-methionine = 5-methyluridine(1939) in 23S rRNA + S-adenosyl-L-homocysteine + H(+)
- TrmFO, Folate-dependent tRNA-U54 methylase TrmFO/GidA (COG1206; EC 2.1.1.74): GLL_RS18585 (WP_164929333.1, 449 aa)
  (1) uridine(54) in tRNA + (6R)-5,10-methylene-5,6,7,8-tetrahydrofolate + NADH + H(+) = 5-methyluridine(54) in tRNA + (6S)-5,6,7,8-tetrahydrofolate + NAD(+). (2) uridine(54) in tRNA + (6R)-5,10-methylene-5,6,7,8-tetrahydrofolate + NADPH + H(+) = 5-methyluridine(54) in tRNA + (6S)-5,6,7,8-tetrahydrofolate + NADP(+)
- TrmJ, tRNA-C32,U32 (ribose-2'-O)-methylase TrmJ or a related methyltransferase (COG0565; EC 2.1.1.200): GLL_RS11085 (WP_011142137.1, 246 aa)
  (1) cytidine(32) in tRNA + S-adenosyl-L-methionine = 2'-O-methylcytidine(32) in tRNA + S-adenosyl-L-homocysteine + H(+). (2) uridine(32) in tRNA + S-adenosyl-L-methionine = 2'-O-methyluridine(32) in tRNA + S-adenosyl-L-homocysteine + H(+)
- CmoB, tRNA-U34 carboxymethyltransferase CmoB (COG0500; EC 2.5.1.-): GLL_RS04270 (WP_011140820.1, 204 aa), GLL_RS19955 (WP_011143861.1, 203 aa)
- CmoM, tRNA-U34 5-carboxymethoxyuridine methylase CmoM (COG2227; EC:2.1.1.-): GLL_RS06115 (WP_011141180.1, 392 aa), GLL_RS07895 (WP_164928800.1, 443 aa), GLL_RS07900 (WP_011141516.1, 430 aa), GLL_RS07905 (WP_011141517.1, 440 aa), GLL_RS12505 (WP_011142416.1, 253 aa), GLL_RS22165 (WP_164929501.1, 365 aa), GLL_RS22660 (WP_164929528.1, 228 aa)
- TapT, tRNA-U47 aminocarboxypropyltransferase TapT (COG1187; EC:2.5.1.25): GLL_RS07170 (WP_269446179.1, 193 aa), GLL_RS22635 (WP_011144380.1, 248 aa)
  a uridine in tRNA + S-adenosyl-L-methionine = a 3-[(3S)-3-amino-3-carboxypropyl]uridine in tRNA + S-methyl-5'-thioadenosine + H(+)
- TrmL, tRNA(Leu) C34 or U34 (ribose-2'-O)-methylase TrmL, contains SPOUT domain (COG0219; EC 2.1.1.207): GLL_RS03640 (WP_011140701.1, 162 aa)
  (1) cytidine(34) in tRNA + S-adenosyl-L-methionine = 2'-O-methylcytidine(34) in tRNA + S-adenosyl-L-homocysteine + H(+). (2) 5-carboxymethylaminomethyluridine(34) in tRNA(Leu) + S-adenosyl-L-methionine = 5-carboxymethylaminomethyl-2'-O-methyluridine(34) in tRNA(Leu) + S-adenosyl-L-homocysteine + H(+)
- TrmR, tRNA 5-hydroxyU34 O-methylase TrmR/YrrM (COG4122; EC 2.1.1.-): GLL_RS01740 (WP_197530097.1, 225 aa), GLL_RS14515 (WP_011142810.1, 226 aa)
- Trm14, tRNA-G6 N2-methylase Trm14 (COG0116; EC 2.1.1.256): GLL_RS20820 (WP_011144029.1, 374 aa)
  guanosine(6) in tRNA + S-adenosyl-L-methionine = N(2)-methylguanosine(6) in tRNA + S-adenosyl-L-homocysteine + H(+)
- TruA, tRNA-U38,U39,U40 pseudouridine synthase TruA (COG0101; EC 5.4.99.12): GLL_RS18405 (WP_011143558.1, 304 aa)
  uridine(38/39/40) in tRNA = pseudouridine(38/39/40) in tRNA
- TruB, tRNA-U55 pseudouridine synthase TruB (COG0130; EC 5.4.99.25): GLL_RS19025 (WP_231848259.1, 301 aa)
  uridine(55) in tRNA = pseudouridine(55) in tRNA
Not found in this genome: MiaE (COG4445), TcdA (COG1179), Bud32 (COG3642), Pcc1 (COG2892), Trm11 (COG1041), CCA1 (COG1746), Cgi121 (COG1617), Pus10 (COG1258), SEN2 (COG1676), SelU (COG2603), Tan1 (COG1818), Thg1 (COG4021), TiaS (COG1571), TmcA (COG1444), TmcAL (COG1323), Trl1 (COG5324), Trm4 (COG0144), Trm5 (COG2520), Trm7 (COG0293), Dcm (COG0270), TrmK (COG2384), TrmN6 (COG4123), TrmO (COG1720), TrmY (COG1901), Trm1 (COG1867), Trm10 (COG2419), TruD (COG0585), Tyw1 (COG0731), Tyw3 (COG1590),  (COG2117)
